Lipid IV(A) biosynthesis in Desulfarculus baarsii DSM 2075

Class: Glycolipid biosynthesis. Proteins placed by automatic annotation (unreviewed entries).

Sub-pathway: lipid IV(A) from (3R)-3-hydroxytetradecanoyl-[acyl-carrier-protein] and UDP-N-acetyl-alpha-D-glucosamine
Step 1 of 6: acyl-[acyl-carrier-protein]--UDP-N-acetylglucosamine O-acyltransferase (EC 2.3.1.129). Genes: lpxA (Deba_2105, E1QIF3)
  a (3R)-hydroxyacyl-[ACP] + UDP-N-acetyl-alpha-D-glucosamine = a UDP-3-O-[(3R)-3-hydroxyacyl]-N-acetyl-alpha-D-glucosamine + holo-[ACP] [RHEA:67812]
Step 2 of 6: UDP-3-O-acyl-N-acetylglucosamine deacetylase (EC 3.5.1.108). Genes: lpxC (Deba_0664, E1QEQ0)
  a UDP-3-O-[(3R)-3-hydroxyacyl]-N-acetyl-alpha-D-glucosamine + H2O = a UDP-3-O-[(3R)-3-hydroxyacyl]-alpha-D-glucosamine + acetate [RHEA:67816]
Step 6 of 6: tetraacyldisaccharide 4'-kinase (EC 2.7.1.130). Genes: lpxK (Deba_2094, E1QIE2)
  a lipid A disaccharide + ATP = a lipid IVA + ADP + H(+) [RHEA:67840]
